# Cell cycle organisation > cell cycle control

Organism: Avicennia marina
Source: MapMan bin assignment (PLAZA 5.0)

Cell cycle organisation > cell cycle control > cyclin-dependent regulation (94):
MSTRG.21376 MSTRG.19783 MSTRG.19086 MSTRG.980 MSTRG.20177 MSTRG.17553 MSTRG.5349 MSTRG.2854 MSTRG.23481 MSTRG.7984 MSTRG.12493 MSTRG.21420 MSTRG.596 MSTRG.18235 MSTRG.3469 MSTRG.27507 MSTRG.15394 MSTRG.18261 MSTRG.16722 MSTRG.16675 MSTRG.22249 MSTRG.18390 MSTRG.7920 MSTRG.17156 MSTRG.20148
MSTRG.1419 MSTRG.20672 MSTRG.2889 MSTRG.12419 MSTRG.13320 MSTRG.23717 MSTRG.1049 MSTRG.12418 MSTRG.20974 MSTRG.21319 MSTRG.21559 MSTRG.2380 MSTRG.5669 MSTRG.24037 MSTRG.3441 MSTRG.22237 MSTRG.21205 MSTRG.1055 MSTRG.6012 MSTRG.17120 MSTRG.23735 MSTRG.7083 MSTRG.25067 MSTRG.26833 MSTRG.3421
MSTRG.8107 MSTRG.12452 MSTRG.15700 MSTRG.17593 MSTRG.14031 MSTRG.25871 MSTRG.570 MSTRG.24342 MSTRG.2393 MSTRG.9283 MSTRG.7900 MSTRG.24746 MSTRG.9124 MSTRG.15370 MSTRG.24494 MSTRG.5364 MSTRG.12564 MSTRG.22103 MSTRG.2740 MSTRG.24901 MSTRG.16754 MSTRG.28146 MSTRG.18391 MSTRG.18922 MSTRG.11684
MSTRG.617 MSTRG.6641 MSTRG.23759 MSTRG.11685 MSTRG.25366 MSTRG.2419 MSTRG.3746 MSTRG.12289 MSTRG.521 MSTRG.17987 MSTRG.3147 MSTRG.13997 MSTRG.1253 MSTRG.27739 MSTRG.18428 MSTRG.2593 MSTRG.4938 MSTRG.17650 MSTRG.7877

Cell cycle organisation > cell cycle control > regulation (21):
MSTRG.11077, MSTRG.11430, MSTRG.11707, MSTRG.12382, MSTRG.12600, MSTRG.12601, MSTRG.16955, MSTRG.17687, MSTRG.18784, MSTRG.19575, MSTRG.21511, MSTRG.21805, MSTRG.22102, MSTRG.23083, MSTRG.24495, MSTRG.26160, MSTRG.3201, MSTRG.3934, MSTRG.444, MSTRG.5907, MSTRG.6010

Identifier: 13.1
Parent bin: Cell cycle organisation
Child terms with annotated genes: Cell cycle organisation > cell cycle control > cyclin-dependent regulation (94); Cell cycle organisation > cell cycle control > regulation (21)
